A KEGG organism pathway
Organism: Encephalitozoon intestinalis (Eukaryotes > Fungi > Fungi incertae sedis > Microsporidia)
Projected from a reference pathway through KEGG orthologs, so not all of it need apply to this organism.
Only part of this genome's gene assignments is listed here.

Reaction sequence 1 (genes listed for only part of it):
1) 1-Phosphatidyl-D-myo-inositol => 1-Phosphatidyl-1D-myo-inositol 4-phosphate. ATP + 1-Phosphatidyl-D-myo-inositol <=> ADP + 1-Phosphatidyl-1D-myo-inositol 4-phosphate (R03361, EC 2.7.1.67). Catalysed by phosphatidylinositol 4-kinase A: Eint_110300.
2) 1-Phosphatidyl-1D-myo-inositol 4-phosphate => 1-Phosphatidyl-D-myo-inositol 4,5-bisphosphate. ATP + 1-Phosphatidyl-1D-myo-inositol 4-phosphate <=> ADP + 1-Phosphatidyl-D-myo-inositol 4,5-bisphosphate (R03469, EC 2.7.1.68). Catalysed by 1-phosphatidylinositol-4-phosphate 5-kinase: Eint_030240.
3) 1-Phosphatidyl-D-myo-inositol 4,5-bisphosphate => D-myo-Inositol 1,4,5-trisphosphate. Reaction R03435.
4) D-myo-Inositol 1,4,5-trisphosphate => 1D-myo-Inositol 1,3,4,5-tetrakisphosphate. Reaction R03433.

Further reactions:
  Glycerone phosphate => D-Glyceraldehyde 3-phosphate. D-Glyceraldehyde 3-phosphate <=> Glycerone phosphate (R01015, EC 5.3.1.1). Catalysed by triosephosphate isomerase (TIM): Eint_110100.
  myo-Inositol => 1-Phosphatidyl-D-myo-inositol. CDP-diacylglycerol + myo-Inositol <=> CMP + 1-Phosphatidyl-D-myo-inositol (R01802, EC 2.7.8.11). Catalysed by CDP-diacylglycerol--inositol 3-phosphatidyltransferase: Eint_010910.

The pathway described above: Inositol phosphate metabolism - Encephalitozoon intestinalis
KEGG pathway ein00562
Class: Metabolism > Carbohydrate metabolism
